A KEGG organism pathway
Organism: Brevundimonas vancanneytii (Prokaryotes > Bacteria > Alphaproteobacteria > Brevundimonas)
Projected from a reference pathway through KEGG orthologs, so not all of it need apply to this organism.

## Genes
- mfd (NCTC9239_01448): Transcription-repair-coupling factor [K03723; EC 5.6.2.4]
- uvrA (NCTC9239_01425): Excinuclease ABC subunit A [K03701]
- uvrB (NCTC9239_00395): Excinuclease ABC subunit B [K03702]
- uvrC (NCTC9239_00382): Excinuclease ABC subunit C [K03703]
- pcrA (NCTC9239_01307): ATP-dependent DNA helicase pcrA [K03657; EC 5.6.2.4]
- polA (NCTC9239_02996): DNA polymerase I [K02335; EC 2.7.7.7]
- ligA (NCTC9239_01998): DNA ligase [K01972; EC 6.5.1.2]

Name of this pathway: Nucleotide excision repair - Brevundimonas vancanneytii
KEGG pathway bvy03420
Class: Genetic Information Processing > Replication and repair
